Clusters of the STRING functional association network
Organism: Ooceraea biroi
Each line gives the genes, then the name.

DMN91_007349 (Mitotic-spindle organizing protein); X777_15398 (Gamma-tubulin complex component); X777_15150 (Nucleoside diphosphate kinase); X777_11467 (C2H2-type domain-containing protein); X777_09896 (Armadillo repeat-containing protein); DMN91_007489 (Cysteine-rich PDZ-binding protein); X777_06340 (Nucleoside diphosphate kinase-like protein); X777_06395 (Uncharacterized protein); X777_04919 (Pentatricopeptide repeat-containing protein); DMN91_010753 (Gamma-tubulin complex component); DMN91_010679 (Uncharacterized protein); X777_15701 (Gamma-tubulin complex component); DMN91_010621 (Gamma-tubulin complex component); DMN91_009878 (Tubulin delta chain); DMN91_010897 (Tubulin gamma chain); X777_07883 (Uncharacterized protein); X777_09321 (Gamma-tubulin complex component); X777_07912 (Cancer-related nucleoside-triphosphatase-like protein) -> Mixed, incl. Gamma-tubulin complex, and Nucleoside diphosphate kinase
DMN91_007349 (Mitotic-spindle organizing protein); X777_15398 (Gamma-tubulin complex component); X777_15150 (Nucleoside diphosphate kinase); X777_06395 (Uncharacterized protein); DMN91_010753 (Gamma-tubulin complex component); DMN91_010679 (Uncharacterized protein); X777_15701 (Gamma-tubulin complex component); DMN91_010621 (Gamma-tubulin complex component); DMN91_009878 (Tubulin delta chain); DMN91_010897 (Tubulin gamma chain); X777_09321 (Gamma-tubulin complex component) -> Gamma-tubulin complex, and DM10 domain
DMN91_007349 (Mitotic-spindle organizing protein); X777_15398 (Gamma-tubulin complex component); X777_15701 (Gamma-tubulin complex component); DMN91_010621 (Gamma-tubulin complex component); DMN91_010897 (Tubulin gamma chain); X777_09321 (Gamma-tubulin complex component) -> Gamma-tubulin complex
X777_13689 (DNA (Cytosine-5)-methyltransferase 3A); X777_04521 (Ubiquitin carboxyl-terminal hydrolase); X777_12070 (DNA (cytosine-5)-methyltransferase); X777_09331 (E3 ubiquitin-protein ligase UHRF1); X777_09365 (tRNA (Cytosine-5-)-methyltransferase) -> DNA methylation on cytosine, and SRA-YDG superfamily
DMN91_000478 (Lysozyme c-1); X777_10499 (Anion exchange protein); DMN91_004359 (JAKMIP_CC3 domain-containing protein); X777_08818 (Serine/threonine-protein kinase mig-15); X777_03544 (SPT2-like protein); X777_15824 (Rho GTPase-activating protein); X777_13446 (Uncharacterized protein); X777_09354 (DUF4485 domain-containing protein) -> Mixed, incl. HCO3- transporter family, and Lysozyme-like domain superfamily
DMN91_005063 (39S ribosomal protein L41, mitochondrial); X777_14061 (39S ribosomal protein L47, mitochondrial); DMN91_006352 (39S ribosomal protein L30, mitochondrial); DMN91_009478 (39S ribosomal protein L22, mitochondrial); DMN91_008880 (39S ribosomal protein L48, mitochondrial); DMN91_012762 (39S ribosomal protein L44, mitochondrial); X777_09844 (Uncharacterized protein); X777_09472 (Growth arrest and DNA damage-inducible proteins-interacting protein); X777_07046 (39S ribosomal protein L28, mitochondrial); DMN91_001884 (Putative 39S ribosomal protein L45, mitochondrial); DMN91_004676 (39S ribosomal protein L35, mitochondrial); DMN91_001602 (39S ribosomal protein L51, mitochondrial); X777_04940 (39S ribosomal protein L39, mitochondrial); DMN91_007637 (39S ribosomal protein L23, mitochondrial); DMN91_009325 (39S ribosomal protein L2, mitochondrial); DMN91_010857 (39S ribosomal protein L42, mitochondrial); DMN91_009834 (39S ribosomal protein L16, mitochondrial); X777_01657 (Putative 39S ribosomal protein L49, mitochondrial); X777_00753 (39S ribosomal protein L13, mitochondrial); DMN91_003253 (39S ribosomal protein L17, mitochondrial); DMN91_002756 (39S ribosomal protein L40, mitochondrial); X777_01212 (Ribosomal protein); DMN91_008490 (39S ribosomal protein L3, mitochondrial); X777_15905 (39S ribosomal protein L46, mitochondrial); DMN91_009044 (39S ribosomal protein L43, mitochondrial); X777_08254 (39S ribosomal protein L52, mitochondrial) -> Organellar large ribosomal subunit
DMN91_005063 (39S ribosomal protein L41, mitochondrial); X777_14061 (39S ribosomal protein L47, mitochondrial); DMN91_006352 (39S ribosomal protein L30, mitochondrial); DMN91_009478 (39S ribosomal protein L22, mitochondrial); DMN91_012762 (39S ribosomal protein L44, mitochondrial); X777_09844 (Uncharacterized protein); DMN91_007637 (39S ribosomal protein L23, mitochondrial); DMN91_009325 (39S ribosomal protein L2, mitochondrial); DMN91_009834 (39S ribosomal protein L16, mitochondrial); X777_01657 (Putative 39S ribosomal protein L49, mitochondrial); X777_00753 (39S ribosomal protein L13, mitochondrial); DMN91_003253 (39S ribosomal protein L17, mitochondrial); DMN91_002756 (39S ribosomal protein L40, mitochondrial); X777_01212 (Ribosomal protein); DMN91_008490 (39S ribosomal protein L3, mitochondrial); X777_15905 (39S ribosomal protein L46, mitochondrial); DMN91_009044 (39S ribosomal protein L43, mitochondrial) -> Organellar large ribosomal subunit
DMN91_005063 (39S ribosomal protein L41, mitochondrial); X777_14061 (39S ribosomal protein L47, mitochondrial); DMN91_009478 (39S ribosomal protein L22, mitochondrial); DMN91_007637 (39S ribosomal protein L23, mitochondrial); DMN91_009325 (39S ribosomal protein L2, mitochondrial); DMN91_009834 (39S ribosomal protein L16, mitochondrial); X777_00753 (39S ribosomal protein L13, mitochondrial); DMN91_003253 (39S ribosomal protein L17, mitochondrial); DMN91_002756 (39S ribosomal protein L40, mitochondrial); X777_01212 (Ribosomal protein); DMN91_008490 (39S ribosomal protein L3, mitochondrial); X777_15905 (39S ribosomal protein L46, mitochondrial) -> Organellar large ribosomal subunit
X777_16540 (Putative glycosyltransferase); X777_00189 (DUF659 domain-containing protein); X777_15624 (Histone acetyltransferase); X777_16424 (Atherin); DMN91_012508 (Microspherule protein); DMN91_012514 (Actin-related protein); X777_11633 (Brain-enriched guanylate kinase-associated protein); X777_12089 (Inhibitor of growth protein); X777_10757 (Histone acetyltransferase); X777_10818 (THAP domain-containing protein); X777_10403 (Histone acetyltransferase); X777_10404 (Histone acetyltransferase); X777_08817 (PHD finger protein); DMN91_009146 (Chromatin modification-related protein MEAF6); X777_08060 (Uncharacterized protein); X777_08891 (Uncharacterized protein); X777_07081 (Bromodomain-containing protein); DMN91_001428 (Protein will die slowly); X777_05578 (Dosage compensation regulator); X777_04371 (DLH domain-containing protein); DMN91_001478 (DNA methyltransferase 1-associated protein); X777_02948 (Male-specific lethal 3-like protein); X777_02558 (Coiled-coil domain-containing protein C6orf97); DMN91_007305 (Zinc finger HIT domain-containing protein); DMN91_005912 (FAR1 domain-containing protein); DMN91_009226 (YEATS domain-containing protein); X777_01032 (Uncharacterized protein); X777_01095 (Uncharacterized protein); X777_16011 (Male-specific lethal 1-like protein); X777_16654 (Enhancer of polycomb-like protein); X777_13376 (Craniofacial development protein); X777_13362 (Vacuolar protein sorting-associated protein 72-like protein); DMN91_010538 (Peregrin); DMN91_012902 (PEHE domain-containing protein); DMN91_004583 (MRG-binding protein); X777_07753 (Histone H2A); DMN91_012851 (Histone acetyltransferase); X777_08391 (Male-specific lethal 2-like protein); X777_09335 (Uncharacterized protein); X777_10134 (Inhibitor of growth protein) -> Mixed, incl. H4 histone acetyltransferase complex, and MOZ/SAS family
X777_15624 (Histone acetyltransferase); DMN91_012514 (Actin-related protein); X777_11633 (Brain-enriched guanylate kinase-associated protein); X777_12089 (Inhibitor of growth protein); X777_10757 (Histone acetyltransferase); DMN91_009146 (Chromatin modification-related protein MEAF6); X777_07081 (Bromodomain-containing protein); DMN91_001478 (DNA methyltransferase 1-associated protein); X777_02558 (Coiled-coil domain-containing protein C6orf97); DMN91_007305 (Zinc finger HIT domain-containing protein); DMN91_005912 (FAR1 domain-containing protein); DMN91_009226 (YEATS domain-containing protein); X777_16654 (Enhancer of polycomb-like protein); X777_13376 (Craniofacial development protein); X777_13362 (Vacuolar protein sorting-associated protein 72-like protein); DMN91_010538 (Peregrin); DMN91_004583 (MRG-binding protein); X777_07753 (Histone H2A); X777_10134 (Inhibitor of growth protein) -> NuA4 histone acetyltransferase complex, and MOZ/MORF histone acetyltransferase complex
X777_15624 (Histone acetyltransferase); DMN91_012514 (Actin-related protein); DMN91_009146 (Chromatin modification-related protein MEAF6); X777_07081 (Bromodomain-containing protein); DMN91_001478 (DNA methyltransferase 1-associated protein); X777_02558 (Coiled-coil domain-containing protein C6orf97); DMN91_007305 (Zinc finger HIT domain-containing protein); DMN91_009226 (YEATS domain-containing protein); X777_16654 (Enhancer of polycomb-like protein); X777_13376 (Craniofacial development protein); X777_13362 (Vacuolar protein sorting-associated protein 72-like protein); DMN91_004583 (MRG-binding protein); X777_07753 (Histone H2A); X777_10134 (Inhibitor of growth protein) -> NuA4 histone acetyltransferase complex, and Swr1 complex
DMN91_009478 (39S ribosomal protein L22, mitochondrial); DMN91_009325 (39S ribosomal protein L2, mitochondrial); DMN91_009834 (39S ribosomal protein L16, mitochondrial); X777_00753 (39S ribosomal protein L13, mitochondrial); X777_01212 (Ribosomal protein); DMN91_008490 (39S ribosomal protein L3, mitochondrial) -> Mixed, incl. Ribosomal protein L2, and Ribosomal protein L13
DMN91_009146 (Chromatin modification-related protein MEAF6); DMN91_001478 (DNA methyltransferase 1-associated protein); DMN91_009226 (YEATS domain-containing protein); X777_16654 (Enhancer of polycomb-like protein); X777_10134 (Inhibitor of growth protein) -> NuA4 histone acetyltransferase complex
DMN91_012514 (Actin-related protein); X777_02558 (Coiled-coil domain-containing protein C6orf97); DMN91_007305 (Zinc finger HIT domain-containing protein); X777_13362 (Vacuolar protein sorting-associated protein 72-like protein); X777_07753 (Histone H2A) -> Swr1 complex, and Vps72/YL1, C-terminal
X777_16540 (Putative glycosyltransferase); X777_16424 (Atherin); DMN91_012508 (Microspherule protein); X777_10818 (THAP domain-containing protein); X777_10403 (Histone acetyltransferase); X777_10404 (Histone acetyltransferase); X777_08817 (PHD finger protein); X777_08060 (Uncharacterized protein); X777_08891 (Uncharacterized protein); DMN91_001428 (Protein will die slowly); X777_05578 (Dosage compensation regulator); X777_04371 (DLH domain-containing protein); X777_02948 (Male-specific lethal 3-like protein); X777_16011 (Male-specific lethal 1-like protein); DMN91_012902 (PEHE domain-containing protein); DMN91_012851 (Histone acetyltransferase); X777_08391 (Male-specific lethal 2-like protein); X777_09335 (Uncharacterized protein) -> Mixed, incl. Histone H4-K16 acetylation, and NSL complex
X777_16424 (Atherin); DMN91_012508 (Microspherule protein); X777_10818 (THAP domain-containing protein); X777_10403 (Histone acetyltransferase); X777_10404 (Histone acetyltransferase); X777_08817 (PHD finger protein); DMN91_001428 (Protein will die slowly); X777_04371 (DLH domain-containing protein); DMN91_012902 (PEHE domain-containing protein); X777_09335 (Uncharacterized protein) -> NSL complex, and MOZ/SAS family
DMN91_012508 (Microspherule protein); X777_08817 (PHD finger protein); DMN91_001428 (Protein will die slowly); DMN91_012902 (PEHE domain-containing protein); X777_09335 (Uncharacterized protein) -> NSL complex
X777_05578 (Dosage compensation regulator); X777_02948 (Male-specific lethal 3-like protein); X777_16011 (Male-specific lethal 1-like protein); DMN91_012851 (Histone acetyltransferase); X777_08391 (Male-specific lethal 2-like protein) -> MSL complex
DMN91_007265 (INO80 complex subunit D); X777_13263 (TOX high mobility group box family member); X777_12920 (HMG box domain-containing protein); DMN91_000257 (High mobility group protein DSP1); DMN91_000150 (High mobility group protein DSP1); X777_09063 (Nuclear factor related to kappa-B-binding protein); X777_06528 (WD_REPEATS_REGION domain-containing protein); DMN91_005354 (INO80 complex subunit C); DMN91_011000 (RuvB-like helicase); X777_05240 (Uncharacterized protein); DMN91_001492 (INO80 complex subunit B); DMN91_010634 (Actin-related protein 8); DMN91_010025 (Non-histone protein); X777_15002 (Actin-related protein); X777_16837 (Uncharacterized protein); DMN91_005736 (INO80 complex subunit E); DMN91_000548 (Actin-like protein 6A); DMN91_002138 (RuvB-like helicase); X777_13038 (Putative DNA helicase INO80 complex-like protein); X777_07316 (Polycomb protein Sfmbt); X777_03371 (Transcriptional repressor protein YY1); X777_00584 (Helicase ARIP4) -> Mixed, incl. Ino80 complex, and High mobility group
DMN91_007265 (INO80 complex subunit D); X777_13263 (TOX high mobility group box family member); DMN91_000257 (High mobility group protein DSP1); DMN91_000150 (High mobility group protein DSP1); X777_09063 (Nuclear factor related to kappa-B-binding protein); DMN91_005354 (INO80 complex subunit C); DMN91_011000 (RuvB-like helicase); DMN91_001492 (INO80 complex subunit B); DMN91_010634 (Actin-related protein 8); DMN91_010025 (Non-histone protein); X777_15002 (Actin-related protein); DMN91_005736 (INO80 complex subunit E); DMN91_000548 (Actin-like protein 6A); DMN91_002138 (RuvB-like helicase); X777_13038 (Putative DNA helicase INO80 complex-like protein); X777_07316 (Polycomb protein Sfmbt); X777_03371 (Transcriptional repressor protein YY1) -> Mixed, incl. Ino80 complex, and Zinc finger, FCS-type
DMN91_007265 (INO80 complex subunit D); X777_09063 (Nuclear factor related to kappa-B-binding protein); DMN91_005354 (INO80 complex subunit C); DMN91_011000 (RuvB-like helicase); DMN91_001492 (INO80 complex subunit B); DMN91_010634 (Actin-related protein 8); DMN91_010025 (Non-histone protein); X777_15002 (Actin-related protein); DMN91_005736 (INO80 complex subunit E); DMN91_000548 (Actin-like protein 6A); DMN91_002138 (RuvB-like helicase); X777_13038 (Putative DNA helicase INO80 complex-like protein) -> Ino80 complex, and Potential DNA-binding domain
DMN91_005354 (INO80 complex subunit C); DMN91_011000 (RuvB-like helicase); DMN91_010634 (Actin-related protein 8); X777_15002 (Actin-related protein); DMN91_002138 (RuvB-like helicase) -> RuvB-like, and Vps72/YL1, C-terminal
X777_04332 (Breast cancer metastasis-suppressor 1-like protein-A); X777_13616 (Paired amphipathic helix protein Sin3a); DMN91_000777 (GATA zinc finger domain-containing protein); X777_12568 (AT-rich interactive domain-containing protein 5B); DMN91_000149 (Histone deacetylase complex subunit SAP30-like protein); X777_12176 (PHD finger protein); X777_12567 (AT-rich interactive domain-containing protein 5B); X777_09965 (Lysine-specific histone demethylase 1A); X777_08579 (Protein pangolin, isoforms A/H/I); X777_05806 (PHD finger protein 21A); X777_07282 (Inhibitor of growth protein); X777_04920 (Histone deacetylase); X777_04400 (Histone deacetylase); X777_02786 (Transcriptional repressor p66-alpha); X777_02747 (Uncharacterized protein); DMN91_006618 (Histone deacetylase); X777_01393 (Protein EMSY); DMN91_005737 (Sin3 histone deacetylase corepressor complex component SDS3); DMN91_006616 (Histone deacetylase); DMN91_008427 (Histone deacetylase); X777_13411 (Protein groucho); DMN91_010555 (Methyl-CpG-binding domain protein); X777_13427 (Transducin-like enhancer protein); X777_13430 (Transducin-like enhancer protein); DMN91_007648 (Metastasis-associated protein MTA1); X777_08202 (REST corepressor); X777_08469 (C-terminal-binding protein); X777_04701 (Mortality factor 4-like protein); X777_03387 (Chromodomain-helicase-DNA-binding protein Mi-2-like protein) -> Histone deacetylase complex, and Repression of WNT target genes
X777_04332 (Breast cancer metastasis-suppressor 1-like protein-A); X777_13616 (Paired amphipathic helix protein Sin3a); DMN91_000149 (Histone deacetylase complex subunit SAP30-like protein); X777_09965 (Lysine-specific histone demethylase 1A); X777_08579 (Protein pangolin, isoforms A/H/I); X777_05806 (PHD finger protein 21A); X777_07282 (Inhibitor of growth protein); X777_04920 (Histone deacetylase); X777_04400 (Histone deacetylase); X777_02786 (Transcriptional repressor p66-alpha); DMN91_006618 (Histone deacetylase); DMN91_005737 (Sin3 histone deacetylase corepressor complex component SDS3); DMN91_006616 (Histone deacetylase); DMN91_008427 (Histone deacetylase); X777_13411 (Protein groucho); DMN91_010555 (Methyl-CpG-binding domain protein); X777_13427 (Transducin-like enhancer protein); X777_13430 (Transducin-like enhancer protein); DMN91_007648 (Metastasis-associated protein MTA1); X777_08202 (REST corepressor); X777_08469 (C-terminal-binding protein); X777_03387 (Chromodomain-helicase-DNA-binding protein Mi-2-like protein) -> HDACs deacetylate histones, and Repression of WNT target genes
X777_04332 (Breast cancer metastasis-suppressor 1-like protein-A); X777_13616 (Paired amphipathic helix protein Sin3a); DMN91_000149 (Histone deacetylase complex subunit SAP30-like protein); X777_09965 (Lysine-specific histone demethylase 1A); X777_05806 (PHD finger protein 21A); X777_07282 (Inhibitor of growth protein); X777_04920 (Histone deacetylase); X777_04400 (Histone deacetylase); X777_02786 (Transcriptional repressor p66-alpha); DMN91_005737 (Sin3 histone deacetylase corepressor complex component SDS3); DMN91_008427 (Histone deacetylase); DMN91_010555 (Methyl-CpG-binding domain protein); DMN91_007648 (Metastasis-associated protein MTA1); X777_08202 (REST corepressor); X777_03387 (Chromodomain-helicase-DNA-binding protein Mi-2-like protein) -> HDACs deacetylate histones, and Histone deacetylase family
X777_09965 (Lysine-specific histone demethylase 1A); X777_05806 (PHD finger protein 21A); X777_02786 (Transcriptional repressor p66-alpha); DMN91_010555 (Methyl-CpG-binding domain protein); DMN91_007648 (Metastasis-associated protein MTA1); X777_08202 (REST corepressor); X777_03387 (Chromodomain-helicase-DNA-binding protein Mi-2-like protein) -> HDACs deacetylate histones
X777_13616 (Paired amphipathic helix protein Sin3a); DMN91_000149 (Histone deacetylase complex subunit SAP30-like protein); X777_07282 (Inhibitor of growth protein); DMN91_005737 (Sin3 histone deacetylase corepressor complex component SDS3); DMN91_008427 (Histone deacetylase) -> Mixed, incl. Sds3-like, and Inhibitor of growth proteins N-terminal histone-binding
DMN91_006618 (Histone deacetylase); DMN91_006616 (Histone deacetylase); X777_13411 (Protein groucho); X777_13427 (Transducin-like enhancer protein); X777_13430 (Transducin-like enhancer protein); X777_08469 (C-terminal-binding protein) -> Repression of WNT target genes, and Histone deacetylase
DMN91_012520 (Casein kinase II subunit alpha); X777_09475 (Chromodomain-helicase-DNA-binding protein); X777_06226 (Casein kinase II subunit beta); X777_05623 (Uncharacterized protein); X777_08365 (Chromodomain-helicase-DNA-binding protein) -> Protein kinase CK2 complex, and Regulation of receptor localization to synapse
X777_00042 (Histone H2A); X777_02377 (Putative histone-binding protein Caf1); DMN91_007392 (Histone-lysine N-methyltransferase E(Z)); X777_00270 (Histone H2A); X777_15629 (Uncharacterized protein); X777_00269 (Histone H2B); X777_14293 (Polycomb protein Suz12); X777_15651 (Retinoblastoma-binding protein); X777_13611 (Histone-lysine N-methyltransferase E(Z)); DMN91_002264 (Histone H3); DMN91_002266 (Histone H1.1); X777_12413 (C2H2-type domain-containing protein); X777_12416 (Uncharacterized protein); X777_13691 (Lysine-specific demethylase); X777_12382 (PHD finger and CXXC domain-containing protein); DMN91_001910 (Histone H4); X777_12448 (WD repeat-containing protein); DMN91_003913 (Mature T-cell proliferation 1 neighbor protein); DMN91_010162 (Histone H3-like centromeric protein cse-4); DMN91_003655 (Histone-lysine N-methyltransferase SETD1B); DMN91_006203 (Histone H3); X777_10497 (Hepatoma-derived growth factor); DMN91_003922 (Uncharacterized protein); X777_09549 (POC1 centriolar protein-like protein B); DMN91_007067 (G2/M phase-specific E3 ubiquitin-protein ligase); DMN91_003947 (Histone acetyltransferase type B catalytic subunit); DMN91_002540 (Histone H2A); X777_07677 (Chromodomain Y-like protein); DMN91_007890 (Histone H1-III); DMN91_007772 (Metal-response element-binding transcription factor); DMN91_007729 (Histone H2B); DMN91_001990 (Histone H2B); DMN91_001989 (Histone H2A); X777_04559 (Uncharacterized protein); DMN91_010136 (Histone-lysine N-methyltransferase SETD2); X777_02623 (Uncharacterized protein); X777_02217 (Protein Jumonji); X777_00840 (Histone-lysine N-methyltransferase trithorax); DMN91_002466 (Polycomb protein eed-A); DMN91_002515 (Menin); X777_14869 (Uncharacterized protein); X777_14706 (Histone-lysine N-methyltransferase trr); DMN91_008452 (Protein HGV2); X777_14256 (Putative histone-lysine N-methyltransferase NSD2); X777_13970 (BR serine/threonine-protein kinase); X777_13052 (Nucleosome assembly protein 1-like 1-B); X777_13644 (Uncharacterized protein); X777_08322 (Dpy-30-like protein); X777_13051 (Nucleosome assembly protein 1-like protein); DMN91_006562 (Importin-9); X777_04692 (MYND-type domain-containing protein); DMN91_006630 (Set1/Ash2 histone methyltransferase complex subunit ASH2) -> Mixed, incl. Structural constituent of chromatin, and Histone methyltransferase complex
X777_00042 (Histone H2A); X777_02377 (Putative histone-binding protein Caf1); DMN91_007392 (Histone-lysine N-methyltransferase E(Z)); X777_00270 (Histone H2A); X777_15629 (Uncharacterized protein); X777_00269 (Histone H2B); X777_14293 (Polycomb protein Suz12); X777_15651 (Retinoblastoma-binding protein); X777_13611 (Histone-lysine N-methyltransferase E(Z)); DMN91_002264 (Histone H3); DMN91_002266 (Histone H1.1); X777_12413 (C2H2-type domain-containing protein); X777_12416 (Uncharacterized protein); X777_13691 (Lysine-specific demethylase); X777_12382 (PHD finger and CXXC domain-containing protein); DMN91_001910 (Histone H4); X777_12448 (WD repeat-containing protein); DMN91_010162 (Histone H3-like centromeric protein cse-4); DMN91_003655 (Histone-lysine N-methyltransferase SETD1B); DMN91_006203 (Histone H3); X777_10497 (Hepatoma-derived growth factor); DMN91_003922 (Uncharacterized protein); X777_09549 (POC1 centriolar protein-like protein B); DMN91_007067 (G2/M phase-specific E3 ubiquitin-protein ligase); DMN91_003947 (Histone acetyltransferase type B catalytic subunit); DMN91_002540 (Histone H2A); X777_07677 (Chromodomain Y-like protein); DMN91_007890 (Histone H1-III); DMN91_007772 (Metal-response element-binding transcription factor); DMN91_007729 (Histone H2B); DMN91_001990 (Histone H2B); DMN91_001989 (Histone H2A); X777_04559 (Uncharacterized protein); DMN91_010136 (Histone-lysine N-methyltransferase SETD2); X777_02217 (Protein Jumonji); X777_00840 (Histone-lysine N-methyltransferase trithorax); DMN91_002466 (Polycomb protein eed-A); DMN91_002515 (Menin); X777_14706 (Histone-lysine N-methyltransferase trr); DMN91_008452 (Protein HGV2); X777_14256 (Putative histone-lysine N-methyltransferase NSD2); X777_08322 (Dpy-30-like protein); DMN91_006630 (Set1/Ash2 histone methyltransferase complex subunit ASH2) -> Structural constituent of chromatin, and Histone methyltransferase complex
X777_00042 (Histone H2A); X777_02377 (Putative histone-binding protein Caf1); DMN91_007392 (Histone-lysine N-methyltransferase E(Z)); X777_00270 (Histone H2A); X777_15629 (Uncharacterized protein); X777_00269 (Histone H2B); X777_14293 (Polycomb protein Suz12); X777_13611 (Histone-lysine N-methyltransferase E(Z)); DMN91_002264 (Histone H3); DMN91_002266 (Histone H1.1); X777_12413 (C2H2-type domain-containing protein); X777_12416 (Uncharacterized protein); X777_13691 (Lysine-specific demethylase); DMN91_001910 (Histone H4); DMN91_010162 (Histone H3-like centromeric protein cse-4); DMN91_006203 (Histone H3); DMN91_003947 (Histone acetyltransferase type B catalytic subunit); DMN91_002540 (Histone H2A); X777_07677 (Chromodomain Y-like protein); DMN91_007772 (Metal-response element-binding transcription factor); DMN91_007729 (Histone H2B); DMN91_001990 (Histone H2B); DMN91_001989 (Histone H2A); X777_04559 (Uncharacterized protein); DMN91_010136 (Histone-lysine N-methyltransferase SETD2); X777_02217 (Protein Jumonji); DMN91_002466 (Polycomb protein eed-A); DMN91_008452 (Protein HGV2); X777_14256 (Putative histone-lysine N-methyltransferase NSD2) -> Structural constituent of chromatin, and ESC/E(Z) complex
